Organism: Phyllostachys edulis
Source: MapMan bin assignment (PLAZA 5.0)

Protease (2):
PH02Gene29458, PH02Gene31598

Protease (3):
PH02Gene10024, PH02Gene17447, PH02Gene34325

Stabilizing factor (6):
PH02Gene44635, PH02Gene44209, PH02Gene50347, PH02Gene20320, PH02Gene44636, PH02Gene44634

Factor (1):
PH02Gene23953

Photoprotective factor (3):
PH02Gene36787, PH02Gene46377, PH02Gene05202

Assembly factor (2):
PH02Gene14005, PH02Gene46148

Assembly factor (1):
PH02Gene08730

Assembly factor (2):
PH02Gene19358, PH02Gene46016

Assembly factor (2):
PH02Gene14115, PH02Gene32713

MapMan bin: Photosynthesis > photophosphorylation > photosystem II > repair and reassembly cycle
Identifier: 1.1.1.4
Parent bin: Photosynthesis > photophosphorylation > photosystem II
Child terms with annotated genes: Photosynthesis > photophosphorylation > photosystem II > repair and reassembly cycle > protease (FtsH1/5) (2); Photosynthesis > photophosphorylation > photosystem II > repair and reassembly cycle > protease (FtsH2/8) (3); Photosynthesis > photophosphorylation > photosystem II > repair and reassembly cycle > stabilizing factor (ELIP) (6); Photosynthesis > photophosphorylation > photosystem II > repair and reassembly cycle > repair factor (PPL1) (1); Photosynthesis > photophosphorylation > photosystem II > repair and reassembly cycle > photoprotective factor (MPH1) (3); Photosynthesis > photophosphorylation > photosystem II > repair and reassembly cycle > assembly factor (HHL1) (2); Photosynthesis > photophosphorylation > photosystem II > repair and reassembly cycle > assembly factor (MET1) (1); Photosynthesis > photophosphorylation > photosystem II > repair and reassembly cycle > assembly factor (CYP38) (2); Photosynthesis > photophosphorylation > photosystem II > repair and reassembly cycle > assembly factor (LQY1) (2)
